Pathway: Glycolysis / Gluconeogenesis - Neisseria macacae
KEGG pathway nmb00010
Organism: Neisseria macacae (Prokaryotes > Bacteria > Betaproteobacteria > Neisseria)
Derived from the reference map by orthology, which does not show that the pathway is active here.
Only part of this genome's gene assignments is listed here.
Class: Metabolism > Carbohydrate metabolism

[Glycolysis, core module involving three-carbon compounds (module M00002, complete in this genome)]
(1) Glycerone phosphate <=> D-Glyceraldehyde 3-phosphate. D-Glyceraldehyde 3-phosphate <=> Glycerone phosphate (R01015, EC 5.3.1.1). Catalysed by triosephosphate isomerase (TIM): tpiA (MON40_11505).
(2) D-Glyceraldehyde 3-phosphate <=> 3-Phospho-D-glyceroyl phosphate. D-Glyceraldehyde 3-phosphate + Orthophosphate + NAD+ <=> 3-Phospho-D-glyceroyl phosphate + NADH + H+ (R01061, EC 1.2.1.12). Catalysed by glyceraldehyde 3-phosphate dehydrogenase (phosphorylating): gap (MON40_00385), gap (MON40_11045).
(3) 3-Phospho-D-glyceroyl phosphate <=> 3-Phospho-D-glycerate. ATP + 3-Phospho-D-glycerate <=> ADP + 3-Phospho-D-glyceroyl phosphate (R01512, EC 2.7.2.3). Catalysed by phosphoglycerate kinase: MON40_01055.
(4) 3-Phospho-D-glycerate <=> 2-Phospho-D-glycerate. 2-Phospho-D-glycerate <=> 3-Phospho-D-glycerate (R01518, EC 5.4.2.11). Catalysed by 2,3-bisphosphoglycerate-dependent phosphoglycerate mutase: MON40_09905.
(5) 2-Phospho-D-glycerate <=> Phosphoenolpyruvate. 2-Phospho-D-glycerate <=> Phosphoenolpyruvate + H2O (R00658, EC 4.2.1.11). Catalysed by enolase 1/2/3: eno (MON40_06290).
(6) Phosphoenolpyruvate => Pyruvate. ATP + Pyruvate <=> ADP + Phosphoenolpyruvate (R00200, EC 2.7.1.40). Catalysed by pyruvate kinase: pyk (MON40_13020).

[Pyruvate oxidation, pyruvate => acetyl-CoA (module M00307, complete in this genome)]
(1) Pyruvate + Thiamin diphosphate => 2-(alpha-Hydroxyethyl)thiamine diphosphate. Pyruvate + Thiamin diphosphate <=> 2-(alpha-Hydroxyethyl)thiamine diphosphate + CO2 (R00014, EC 1.2.4.1). Catalysed by pyruvate dehydrogenase E1 component: aceE (MON40_06335).
(2) 2-(alpha-Hydroxyethyl)thiamine diphosphate + Enzyme N6-(lipoyl)lysine <=> [Dihydrolipoyllysine-residue acetyltransferase] S-acetyldihydrolipoyllysine + Thiamin diphosphate (R03270, EC 1.2.4.1). Catalysed by pyruvate dehydrogenase E1 component: aceE.
(3) [Dihydrolipoyllysine-residue acetyltransferase] S-acetyldihydrolipoyllysine <=> Acetyl-CoA + Enzyme N6-(dihydrolipoyl)lysine. Acetyl-CoA + Enzyme N6-(dihydrolipoyl)lysine <=> CoA + [Dihydrolipoyllysine-residue acetyltransferase] S-acetyldihydrolipoyllysine (R02569, EC 2.3.1.12). Catalysed by pyruvate dehydrogenase E2 component (dihydrolipoyllysine-residue acetyltransferase): aceF (MON40_06340).
Alternative to steps 1-3: Pyruvate => Acetyl-CoA. Pyruvate + CoA + NAD+ <=> Acetyl-CoA + CO2 + NADH + H+ (R00209, EC 1.2.1.104). Catalysed by pyruvate dehydrogenase E1 component: aceE; dihydrolipoyl dehydrogenase: lpdA (MON40_05065), lpdA (MON40_06345), MON40_09435; pyruvate dehydrogenase E2 component (dihydrolipoyllysine-residue acetyltransferase): aceF.
(4) Enzyme N6-(dihydrolipoyl)lysine <=> Enzyme N6-(lipoyl)lysine. Enzyme N6-(dihydrolipoyl)lysine + NAD+ <=> Enzyme N6-(lipoyl)lysine + NADH + H+ (R07618, EC 1.8.1.4). Catalysed by dihydrolipoyl dehydrogenase: lpdA, MON40_09435.

[Glycolysis (Embden-Meyerhof pathway), glucose => pyruvate (module M00001, partly present)]
(1) alpha-D-Glucose => alpha-D-Glucose 6-phosphate. ATP + alpha-D-Glucose <=> ADP + alpha-D-Glucose 6-phosphate (R01786, EC 2.7.1.2). Catalysed by glucokinase: MON40_02995.
(2) alpha-D-Glucose 6-phosphate <=> D-Fructose 6-phosphate (R13199, EC 5.3.1.9). Catalysed by glucose-6-phosphate isomerase: pgi (MON40_02980), pgi (MON40_11015).
(3) D-Fructose 6-phosphate => D-Fructose 1,6-bisphosphate. Reaction R00756 or R05805.
(4) D-Fructose 1,6-bisphosphate <=> Glycerone phosphate + D-Glyceraldehyde 3-phosphate (R01068, EC 4.1.2.13). Catalysed by fructose-bisphosphate aldolase, class II: fba (MON40_01520).
(5) Glycerone phosphate <=> D-Glyceraldehyde 3-phosphate. Reaction R01015 (tpiA), as in step 1 of module M00002.
(6) D-Glyceraldehyde 3-phosphate <=> 3-Phospho-D-glyceroyl phosphate. Reaction R01061 (gap), as in step 2 of module M00002.
(7) 3-Phospho-D-glyceroyl phosphate <=> 3-Phospho-D-glycerate. Reaction R01512 (MON40_01055), as in step 3 of module M00002.
(8) 3-Phospho-D-glycerate <=> 2-Phospho-D-glycerate. Reaction R01518 (MON40_09905), as in step 4 of module M00002.
(9) 2-Phospho-D-glycerate <=> Phosphoenolpyruvate. Reaction R00658 (eno), as in step 5 of module M00002.
(10) Phosphoenolpyruvate => Pyruvate. Reaction R00200 (pyk), as in step 6 of module M00002.

[Further reactions]
D-Fructose 1,6-bisphosphate => D-Fructose 6-phosphate. D-Fructose 1,6-bisphosphate + H2O <=> D-Fructose 6-phosphate + Orthophosphate (R00762, EC 3.1.3.11). Catalysed by fructose-1,6-bisphosphatase I: MON40_07615.
alpha-D-Glucose <=> beta-D-Glucose (R01602, EC 5.1.3.3). Catalysed by aldose 1-epimerase: MON40_04375.
beta-D-Glucose => beta-D-Glucose 6-phosphate. ATP + beta-D-Glucose <=> ADP + beta-D-Glucose 6-phosphate (R01600, EC 2.7.1.2). Catalysed by glucokinase: MON40_02995.
alpha-D-Glucose 6-phosphate <=> beta-D-Glucose 6-phosphate (R02739, EC 5.1.3.15, 5.3.1.9). Catalysed by glucose-6-phosphate 1-epimerase: MON40_04005; glucose-6-phosphate isomerase: pgi.
alpha-D-Glucose 6-phosphate <=> beta-D-Fructose 6-phosphate (R02740, EC 5.3.1.9). Catalysed by glucose-6-phosphate isomerase: pgi.
Pyruvate <=> Phosphoenolpyruvate. ATP + Pyruvate + H2O <=> AMP + Phosphoenolpyruvate + Orthophosphate (R00199, EC 2.7.9.2). Catalysed by pyruvate, water dikinase: MON40_01105, ppsA (MON40_03940).
Acetaldehyde <=> Acetate. Acetaldehyde + NAD+ + H2O <=> Acetate + NADH + H+ (R00710, EC 1.2.1.3). Catalysed by aldehyde dehydrogenase (NAD+): MON40_02800.
(S)-Lactate <=> Pyruvate. (S)-Lactate + NAD+ <=> Pyruvate + NADH + H+ (R00703, EC 1.1.1.27). Catalysed by L-lactate dehydrogenase: MON40_04360.
Ethanol <=> Acetaldehyde. Ethanol + NAD+ <=> Acetaldehyde + NADH + H+ (R00754, EC 1.1.1.1). Catalysed by acetaldehyde dehydrogenase / alcohol dehydrogenase: adhE (MON40_00735); alcohol dehydrogenase, propanol-preferring: adhP (MON40_02795).
D-Glucose 1-phosphate <=> alpha-D-Glucose 6-phosphate (R00959, EC 5.4.2.2). Catalysed by phosphomannomutase / phosphoglucomutase: MON40_09080.

[Modules complete in this genome]
Glycolysis, core module involving three-carbon compounds (M00002)
Pyruvate oxidation, pyruvate => acetyl-CoA (M00307)
